L-cysteine biosynthesis in Frischella perrara

Class: Amino-acid biosynthesis. Proteins placed by automatic annotation (unreviewed entries).

Sub-pathway: L-cysteine from L-serine
Step 1 of 2: serine O-acetyltransferase (EC 2.3.1.30). Genes: FPB0191_02270 (A0A0A7S3R6)
  L-serine + acetyl-CoA = O-acetyl-L-serine + CoA [RHEA:24560]
Step 2 of 2: cysteine synthase (EC 2.5.1.47). Genes: FPB0191_01254 (A0A0A7S0H6)
  O-acetyl-L-serine + hydrogen sulfide = L-cysteine + acetate [RHEA:14829]
